Pathway: Pentose phosphate pathway - Plasmodium vinckei vinckei
KEGG pathway pvv00030
Organism: Plasmodium vinckei vinckei (Eukaryotes > Protists > Alveolates > Apicomplexans)
Projected from a reference pathway through KEGG orthologs, so not all of it need apply to this organism.
Class: Metabolism > Carbohydrate metabolism

The pentose phosphate pathway is a process of glucose turnover that produces NADPH as reducing equivalents and pentoses as essential parts of nucleotides. There are two different phases in the pathway. One is irreversible oxidative phase in which glucose-6P is converted to ribulose-5P by oxidative decarboxylation, and NADPH is generated. The other is reversible non-oxidative phase in which phosphorylated sugars are interconverted to generate xylulose-5P, ribulose-5P, and ribose-5P. Phosphoribosyl pyrophosphate (PRPP) formed from ribose-5P is an activated compound used in the biosynthesis of histidine and purine/pyrimidine nucleotides. This pathway map also shows the Entner-Doudoroff pathway where 6-P-gluconate is dehydrated and then cleaved into pyruvate and glyceraldehyde-3P.

Pentose phosphate pathway (Pentose phosphate cycle) (module M00004, partly present):
1) beta-D-Glucose 6-phosphate => D-Glucono-1,5-lactone 6-phosphate. beta-D-Glucose 6-phosphate + NADP+ <=> D-Glucono-1,5-lactone 6-phosphate + NADPH + H+ (R02736, EC 1.1.1.363, 1.1.1.49). Catalysed by glucose-6-phosphate 1-dehydrogenase: PVVCY_1301900. Alternatively: beta-D-Glucose 6-phosphate + NAD+ <=> D-Glucono-1,5-lactone 6-phosphate + NADH + H+ (R10907, EC 1.1.1.363). Catalysed by glucose-6-phosphate 1-dehydrogenase: PVVCY_1301900.
2) D-Glucono-1,5-lactone 6-phosphate => 6-Phospho-D-gluconate. Reaction R02035. No gene is listed for this step.
3) 6-Phospho-D-gluconate => D-Ribulose 5-phosphate. 6-Phospho-D-gluconate + NADP+ <=> D-Ribulose 5-phosphate + CO2 + NADPH + H+ (R01528, EC 1.1.1.44). Catalysed by 6-phosphogluconate dehydrogenase: PVVCY_1301990. Alternatively: 6-Phospho-D-gluconate + NAD+ <=> D-Ribulose 5-phosphate + CO2 + NADH + H+ (R10221, EC 1.1.1.343). Catalysed by 6-phosphogluconate dehydrogenase: PVVCY_1301990.
4) D-Ribulose 5-phosphate <=> D-Xylulose 5-phosphate (R01529, EC 5.1.3.1). Catalysed by ribulose-phosphate 3-epimerase: PVVCY_1403720.
5) From the product of step 3: D-Ribulose 5-phosphate <=> D-Ribose 5-phosphate. D-Ribose 5-phosphate <=> D-Ribulose 5-phosphate (R01056, EC 5.3.1.6). Catalysed by ribose 5-phosphate isomerase A: PVVCY_1101510.
6) D-Ribose 5-phosphate + D-Xylulose 5-phosphate <=> Sedoheptulose 7-phosphate + D-Glyceraldehyde 3-phosphate. Sedoheptulose 7-phosphate + D-Glyceraldehyde 3-phosphate <=> D-Ribose 5-phosphate + D-Xylulose 5-phosphate (R01641, EC 2.2.1.1). Catalysed by transketolase: PVVCY_0101050.
7) Sedoheptulose 7-phosphate + D-Glyceraldehyde 3-phosphate <=> D-Erythrose 4-phosphate + D-Fructose 6-phosphate. Reaction R08575. No gene is listed for this step.
8) D-Erythrose 4-phosphate + D-Xylulose 5-phosphate <=> D-Fructose 6-phosphate + D-Glyceraldehyde 3-phosphate. D-Fructose 6-phosphate + D-Glyceraldehyde 3-phosphate <=> D-Erythrose 4-phosphate + D-Xylulose 5-phosphate (R01067, EC 2.2.1.1). Catalysed by transketolase: PVVCY_0101050.
9) D-Fructose 6-phosphate <=> alpha-D-Glucose 6-phosphate. alpha-D-Glucose 6-phosphate <=> D-Fructose 6-phosphate (R13199, EC 5.3.1.9). Catalysed by glucose-6-phosphate isomerase: PVVCY_0800930.
10) alpha-D-Glucose 6-phosphate <=> beta-D-Glucose 6-phosphate (R02739, EC 5.3.1.9). Catalysed by glucose-6-phosphate isomerase: PVVCY_0800930.

Further reactions:
- D-Fructose 6-phosphate => D-Fructose 1,6-bisphosphate. ATP + D-Fructose 6-phosphate <=> ADP + D-Fructose 1,6-bisphosphate (R00756, EC 2.7.1.11). Catalysed by 6-phosphofructokinase: PVVCY_0801380.
- D-Fructose 1,6-bisphosphate <=> D-Glyceraldehyde 3-phosphate. D-Fructose 1,6-bisphosphate <=> Glycerone phosphate + D-Glyceraldehyde 3-phosphate (R01068, EC 4.1.2.13). Catalysed by fructose-bisphosphate aldolase, class I: PVVCY_1301030.
- D-Ribose 5-phosphate <=> 5-Phospho-alpha-D-ribose 1-diphosphate. ATP + D-Ribose 5-phosphate <=> AMP + 5-Phospho-alpha-D-ribose 1-diphosphate (R01049, EC 2.7.6.1). Catalysed by ribose-phosphate pyrophosphokinase: PVVCY_1304290, PVVCY_1304560.
- alpha-D-Glucose 6-phosphate <=> beta-D-Fructose 6-phosphate (R02740, EC 5.3.1.9). Catalysed by glucose-6-phosphate isomerase: PVVCY_0800930.
- alpha-D-Ribose 1-phosphate <=> D-Ribose 5-phosphate (R01057, EC 5.4.2.2). Catalysed by phosphoglucomutase: PVVCY_1201170.
- 2-Deoxy-D-ribose 5-phosphate <=> D-Glyceraldehyde 3-phosphate. 2-Deoxy-D-ribose 5-phosphate <=> D-Glyceraldehyde 3-phosphate + Acetaldehyde (R01066, EC 4.1.2.4). Catalysed by deoxyribose-phosphate aldolase: PVVCY_0500630.

Modules complete in this genome:
- PRPP biosynthesis, ribose-5P => PRPP (M00005)
